EMBL GEMs Allokutzneria albata DSM 44149: Propanoate metabolism
Organism: Allokutzneria albata DSM 44149
3 reactions and 8 genes.
The model file names no subsystems; reactions are grouped by the subsystem or pathway that their identifiers have in BiGG, VMH, KEGG or MetaCyc, so a group may be only a fragment of its pathway.

1. Acetyl-CoA synthase (propionate) (ACS2), EC 6.2.1.17
   ATP + CoA + Propionate (n-C3:0) => AMP + Propanoyl-CoA + Diphosphate  (cytosol)
   Genes: WP_030430288.1 or WP_052407015.1

2. Propionyl-CoA carboxylase (PPCOAC), EC 6.4.1.3
   ATP + Bicarbonate + Propanoyl-CoA => ADP + H+ + (S)-Methylmalonyl-CoA + Phosphate  (cytosol)
   Genes: WP_030426866.1 or (WP_030426881.1 and WP_030430107.1) or (WP_030430106.1 and WP_030430107.1)

3. (S)-Methylmalonate semialdehyde:NAD+ oxidoreductase (CoA-propanoylating) (MMTSAO), EC 1.2.1.27
   CoA + NAD+ + (S)-Methylmalonate semialdehyde => CO2 + NADH + Propanoyl-CoA  (cytosol)
   Genes: WP_030427126.1 or WP_030428476.1

Genes: WP_030430288.1, WP_052407015.1, WP_030427126.1, WP_030428476.1, WP_030426866.1, WP_030426881.1, WP_030430107.1, WP_030430106.1